Path2Models BMID000000141736: Isoquinoline alkaloid biosynthesis
Organism: Sclerotinia sclerotiorum (strain ATCC 18683 / 1980 / Ss-1)
7 reactions and 9 genes.
The model assigns no subsystems; reactions are grouped by the KEGG pathway of their KEGG reaction, so a group may be only a fragment of its pathway. Arrows are two-way because the pipeline did not curate directions.

1. L-tyrosine:2-oxoglutarate aminotransferase, EC 2.6.1.1, 2.6.1.5, 2.6.1.57, 2.6.1.9
   2-oxoglutarate + L-tyrosine zwitterion ⇌ 3-(4-hydroxyphenyl)pyruvate + L-glutamate  (intracellular)
   Genes: SS1G_10035 or SS1G_03827 or SS1G_14097 or SS1G_01973
   KEGG R00734

2. L-Tyrosine:oxygen oxidoreductase (deaminating), EC 1.4.3.2
   H(+) + H2O + dioxygen + L-tyrosine zwitterion ⇌ H(+) + NH4(+) + 3-(4-hydroxyphenyl)pyruvate + hydrogen peroxide  (intracellular)
   Genes: SS1G_01973 or SS1G_03827 or SS1G_10035 or SS1G_14097
   KEGG R00729

3. 4-(2-Aminoethyl)-1,2-benzenediol:oxygen oxidoreductase(deaminating)(flavin-containing), EC 1.4.3.21, 1.4.3.4, 1.4.3.6, 1.4.9.2
   H2O + dopamine + dioxygen ⇌ 3,4-dihydroxyphenylacetaldehyde + NH4(+) + hydrogen peroxide  (intracellular)
   Genes: SS1G_04591 or SS1G_11146 or SS1G_12311
   KEGG R04300

4. L-tyrosine carboxy-lyase (tyramine-forming), EC 4.1.1.25, 4.1.1.28
   H(+) + L-tyrosine zwitterion ⇌ CO(2) + tyramine  (intracellular)
   Genes: SS1G_02607
   KEGG R00736

5. 3,4-Dihydroxy-L-phenylalanine carboxy-lyase, EC 4.1.1.25, 4.1.1.28
   H(+) + L-dopa zwitterion ⇌ CO(2) + dopamine  (intracellular)
   Genes: SS1G_02607
   KEGG R02080

6. Monophenol,L-dopa:oxygen oxidoreductase, EC 1.14.13.-, 1.14.18.1
   H2O + dopamine + NAD(+) ⇌ H(+) + NADH(2-) + dioxygen + tyramine  (intracellular)
   Genes: SS1G_14461
   KEGG R02383

7. 1,2-Benzenediol:oxygen oxidoreductase, EC 1.10.3.1, 1.14.18.1
   dioxygen + 2 L-tyrosine zwitterion ⇌ 2 L-dopa zwitterion  (intracellular)
   Genes: SS1G_14461
   KEGG R00031, R00731

Genes: SS1G_10035, SS1G_03827, SS1G_14097, SS1G_01973, SS1G_02607, SS1G_14461, SS1G_04591, SS1G_11146, SS1G_12311